One subsystem of EMBL GEMs Oleiphilus messinensis ME102, a genome-scale metabolic model of Oleiphilus messinensis ME102: 9 reactions and 15 genes.
The model file names no subsystems; reactions are grouped by the subsystem or pathway that their identifiers have in BiGG, VMH, KEGG or MetaCyc, so a group may be only a fragment of its pathway.

1. Alanine racemase, EC 5.1.1.1
   L-Alanine <-> D-Alanine  (cytosol)
   Genes: WP_087460300.1

2. D-Amino acid dehydrogenase, EC 1.4.99.1
   D-Alanine + FAD + H2O -> FADH2 + Ammonium + Pyruvate  (cytosol)
   Genes: WP_087462842.1

3. L-alanine transaminase, EC 2.6.1.2
   2-Oxoglutarate + L-Alanine <-> L-Glutamate + Pyruvate  (cytosol)
   Genes: WP_087460708.1 or WP_087464348.1 or WP_087464447.1

4. Aspartate transaminase, EC 2.6.1.1
   2-Oxoglutarate + L-Aspartate <-> L-Glutamate + Oxaloacetate  (cytosol)
   Genes: WP_087460272.1 or WP_087460708.1 or WP_087462392.1 or WP_087464577.1

5. Aspartate semialdehyde dehydrogenase  irreversible, EC 1.2.1.11
   4-Phospho-L-aspartate + H+ + NADPH -> L-Aspartate 4-semialdehyde + NADP+ + Phosphate  (cytosol)
   Genes: WP_087462224.1

6. L-asparaginase, EC 3.5.1.38
   L-Asparagine + H2O -> L-Aspartate + Ammonium  (periplasm)
   Genes: WP_087461153.1

7. L-asparaginase, EC 3.5.1.38
   L-Asparagine + H2O -> L-Aspartate + Ammonium  (cytosol)
   Genes: WP_087461153.1

8. Asparagine synthase (glutamine-hydrolysing), EC 6.3.5.4
   L-Aspartate + ATP + L-Glutamine + H2O -> AMP + L-Asparagine + L-Glutamate + H+ + Diphosphate  (cytosol)
   Genes: WP_087460380.1 or WP_087461190.1 or WP_087461191.1 or WP_087462573.1

9. L-aspartate oxidase, EC 1.4.3.2
   L-Aspartate + H2O + O2 -> Hydrogen peroxide + Ammonium + Oxaloacetate  (cytosol)
   Genes: WP_087460438.1

Genes: WP_087460300.1, WP_087460708.1, WP_087464348.1, WP_087464447.1, WP_087462224.1, WP_087461153.1, WP_087460380.1, WP_087461190.1, WP_087461191.1, WP_087462573.1, WP_087460438.1, WP_087460272.1, WP_087462392.1, WP_087464577.1, WP_087462842.1

Subsystem: Alanine and Aspartate Metabolism